Styrene degradation - Aeromonas dhakensis
KEGG pathway adh00643
Organism: Aeromonas dhakensis (Prokaryotes > Bacteria > other Gammaproteobacteria > Aeromonas)
Derived from the reference map by orthology, which does not show that the pathway is active here.
Class: Metabolism > Xenobiotics biodegradation and metabolism

[Reactions]
Homogentisate => 4-Maleylacetoacetate. Homogentisate + Oxygen <=> 4-Maleylacetoacetate (R02519, EC 1.13.11.5). Catalysed by homogentisate 1,2-dioxygenase: CK627_12525.
4-Maleylacetoacetate <=> 4-Fumarylacetoacetate (R03181, EC 5.2.1.2). Catalysed by maleylacetoacetate isomerase: maiA (CK627_12535).
4-Fumarylacetoacetate => Fumarate + Acetoacetate. Acetoacetate + Fumarate <=> 4-Fumarylacetoacetate + H2O (R01364, EC 3.7.1.2). Catalysed by fumarylacetoacetate (FAA) hydrolase: CK627_12530.
Acrylamide => Acrylic acid. Acrylic acid + Ammonia <=> Acrylamide + H2O (R05551, EC 3.5.1.4). Catalysed by amidase: CK627_07580.
2-Phenylacetamide => Phenylacetic acid. 2-Phenylacetamide + H2O <=> Phenylacetic acid + Ammonia (R02540, EC 3.5.1.4). Catalysed by amidase: CK627_07580.
